# Protein homeostasis > ubiquitin-proteasome system > ubiquitin-fold protein deconjugation > UFM deconjugation

Organism: Oryza sativa ssp. japonica
Source: MapMan bin assignment (PLAZA 5.0)

Protein homeostasis > ubiquitin-proteasome system > ubiquitin-fold protein deconjugation > UFM deconjugation > UFM1-specific protease (1):
- LOC4351994 (probable Ufm1-specific protease)

Identifier: 19.2.3.4
Parent bin: Protein homeostasis > ubiquitin-proteasome system > ubiquitin-fold protein deconjugation
Child terms with annotated genes: Protein homeostasis > ubiquitin-proteasome system > ubiquitin-fold protein deconjugation > UFM deconjugation > UFM1-specific protease (1)
